Organism: Galbibacter BG1, genome GCF_013391805.1 (Bacteroidota); 1 of 7 orthologous groups of one pathway present.

- DotG, Type IVB secretion/DNA transfer system protein DotG/IcmE, contains pentapeptide repeats (COG1357): HX109_RS00745 (WP_178949318.1, 190 aa)
Not found in this genome: DotC (COG6034), DotD (COG6035), DotE (COG6036), DotF (COG6037), DotH (COG6038), DotN (COG6039)

Pathway or system: Type IVB secretion/DNA transfer system.
